L-tryptophan biosynthesis in Geobacillus kaustophilus HTA426

Class: Amino-acid biosynthesis. Proteins placed by automatic annotation (unreviewed entries).

Sub-pathway: L-tryptophan from chorismate
Step 1 of 5: anthranilate synthase (EC 4.1.3.27). Genes: trpE (GK2204, Q5KXU7)
  chorismate + L-glutamine = anthranilate + pyruvate + L-glutamate + H(+) [RHEA:21732]
Step 3 of 5: phosphoribosylanthranilate isomerase (EC 5.3.1.24). Genes: trpF (GK2201, Q5KXV0)
  N-(5-phospho-beta-D-ribosyl)anthranilate = 1-(2-carboxyphenylamino)-1-deoxy-D-ribulose 5-phosphate [RHEA:21540]
Step 5 of 5: tryptophan synthase (EC 4.2.1.20). Genes: trpB (GK2200, Q5KXV1), trpB (GK2102, Q5KY49)
  (1S,2R)-1-C-(indol-3-yl)glycerol 3-phosphate + L-serine = D-glyceraldehyde 3-phosphate + L-tryptophan + H2O [RHEA:10532]
